Hydrogen sulfide biosynthesis in Filobasidium floriforme

Class: Sulfur metabolism. Proteins placed by automatic annotation (unreviewed entries).

Sub-pathway: sulfite from sulfate
Step 1 of 3: sulfate adenylyltransferase (EC 2.7.7.4); adenylyl-sulfate kinase (EC 2.7.1.25). Genes: MET3 (FFLO_04560, A0A8K0JK09)
  sulfate + ATP + H(+) = adenosine 5'-phosphosulfate + diphosphate [RHEA:18133]
  adenosine 5'-phosphosulfate + ATP = 3'-phosphoadenylyl sulfate + ADP + H(+) [RHEA:24152]
Step 2 of 3: adenylyl-sulfate kinase (EC 2.7.1.25). Genes: FFLO_05270 (A0A8K0JH80)
  adenosine 5'-phosphosulfate + ATP = 3'-phosphoadenylyl sulfate + ADP + H(+) [RHEA:24152]
